16bestgem Saccharina latissima FEMALE: pentose phosphate pathway (oxidative branch) I
Organism: Saccharina latissima
3 reactions and 14 genes.

1. D-Glucose-6-phosphate:NADP+ 1-oxoreductase (GLU6PDEHYDROG-RXN)
   D-glucopyranose 6-phosphate + NADP+ → 6-phospho D-glucono-1,5-lactone + NADPH + H+  (cytosol)
   Genes: (S_latissima_F_contig295_9095_1) or (S_latissima_F_contig1273_2063_1) or (S_latissima_F_contig120_1585_1) or (S_latissima_F_contig666_14415_1)

2. 6-Phospho-D-glucono-1,5-lactone lactonohydrolase (6PGLUCONOLACT-RXN)
   6-phospho D-glucono-1,5-lactone + H2O → H+ + D-gluconate 6-phosphate  (cytosol)
   Genes: (S_latissima_F_contig1635_4287_1) or (S_latissima_F_contig666_14415_1) or (S_latissima_F_contig1273_2063_1) or (S_latissima_F_contig378_10729_1)

3. 6-Phospho-D-gluconate:NADP+ 2-oxidoreductase (decarboxylating) (RXN-9952)
   D-gluconate 6-phosphate + NADP+ → D-ribulose 5-phosphate + CO2 + NADPH  (cytosol)
   Genes: (S_latissima_F_contig1363_2697_1) or (S_latissima_F_contig492_12443_1) or (S_latissima_F_contig2447_7659_1) or (S_latissima_F_contig99_17606_1) or (S_latissima_F_contig868_16545_1) or (S_latissima_F_contig114_1161_1) or (S_latissima_F_contig1231_1798_1) or (S_latissima_F_contig3129_9566_1)